Inositol phosphate metabolism - Gemmata massiliana
KEGG pathway gms00562
Organism: Gemmata massiliana (Prokaryotes > Bacteria > Planctomycetota > Gemmata)
The steps and any description are KEGG's general ones. This genome's genes are matched to them by orthology.
Class: Metabolism > Carbohydrate metabolism

[Reactions]
1D-myo-Inositol 3-phosphate => myo-Inositol. 1D-myo-Inositol 3-phosphate + H2O <=> myo-Inositol + Orthophosphate (R01187, EC 3.1.3.25). Catalysed by myo-inositol-1(or 4)-monophosphatase: SOIL9_66500.
Inositol 1-phosphate => myo-Inositol. Inositol 1-phosphate + H2O <=> myo-Inositol + Orthophosphate (R01185, EC 3.1.3.25). Catalysed by myo-inositol-1(or 4)-monophosphatase: SOIL9_66500.
Glycerone phosphate => D-Glyceraldehyde 3-phosphate. D-Glyceraldehyde 3-phosphate <=> Glycerone phosphate (R01015, EC 5.3.1.1). Catalysed by triosephosphate isomerase (TIM): SOIL9_59720.
myo-Inositol 4-phosphate => myo-Inositol. myo-Inositol 4-phosphate + H2O <=> myo-Inositol + Orthophosphate (R01186, EC 3.1.3.25). Catalysed by myo-inositol-1(or 4)-monophosphatase: SOIL9_66500.
Phytic acid => D-myo-Inositol 1,2,4,5,6-pentakisphosphate. Phytic acid + H2O <=> D-myo-Inositol 1,2,4,5,6-pentakisphosphate + Orthophosphate (R03371, EC 3.1.3.8). Catalysed by 3-phytase: SOIL9_73820.
D-Glucose 6-phosphate <=> 1D-myo-Inositol 3-phosphate (R07324, EC 5.5.1.4). Catalysed by myo-inositol-1-phosphate synthase: SOIL9_06780.
